Pathway: Glutathione metabolism - Natrinema longum
KEGG pathway hlo00480
Organism: Natrinema longum (Prokaryotes > Archaea > Methanobacteriota > Natrinema)
Derived from the reference map by orthology, which does not show that the pathway is active here.
Class: Metabolism > Metabolism of other amino acids

Reactions
L-Glutamate => gamma-L-Glutamyl-L-cysteine. ATP + L-Glutamate + L-Cysteine <=> ADP + Orthophosphate + gamma-L-Glutamyl-L-cysteine (R00894, EC 6.3.2.2). Catalysed by glutamate---cysteine ligase / carboxylate-amine ligase: J0X27_17085.
Glutathione => Cys-Gly + L-Glutamate. Glutathione + H2O <=> Cys-Gly + L-Glutamate (R00494, EC 3.4.19.13). Catalysed by gamma-glutamyltranspeptidase / glutathione hydrolase: J0X27_01300.
Glutathione + L-Amino acid => (5-L-Glutamyl)-L-amino acid + Cys-Gly. Glutathione + L-Amino acid <=> Cys-Gly + (5-L-Glutamyl)-L-amino acid (R01262, EC 2.3.2.2). Catalysed by gamma-glutamyltranspeptidase / glutathione hydrolase: J0X27_01300.
R-S-Glutathione => R-S-Cysteinylglycine + L-Glutamate. R-S-Glutathione + H2O <=> R-S-Cysteinylglycine + L-Glutamate (R03916, EC 2.3.2.2). Catalysed by gamma-glutamyltranspeptidase / glutathione hydrolase: J0X27_01300.
NADP+ => NADPH. Isocitrate + NADP+ <=> 2-Oxoglutarate + CO2 + NADPH + H+ (R00267, EC 1.1.1.42). Catalysed by isocitrate dehydrogenase: icd (J0X27_09940).
NADP+ => NADPH. 6-Phospho-D-gluconate + NADP+ <=> D-Ribulose 5-phosphate + CO2 + NADPH + H+ (R01528, EC 1.1.1.44). Catalysed by 6-phosphogluconate dehydrogenase: gnd (J0X27_11960).
Putrescine => Spermidine. S-Adenosylmethioninamine + Putrescine <=> 5'-Methylthioadenosine + Spermidine (R01920, EC 2.5.1.16). Catalysed by spermidine synthase: J0X27_07650.
Cadaverine => Aminopropylcadaverine. S-Adenosylmethioninamine + Cadaverine <=> 5'-Methylthioadenosine + Aminopropylcadaverine (R08359, EC 2.5.1.16). Catalysed by spermidine synthase: J0X27_07650.
